Glutamate metabolism in Ralstonia sp 5 7 47FAA
Subsystem of AGORA2 Ralstonia sp 5 7 47FAA, a genome-scale metabolic model of Ralstonia sp 5 7 47FAA, version 2.01. It holds 12 reactions and 11 genes.

1. 1-pyrroline-5-carboxylate dehydrogenase (P5CD), EC 1.5.1.12
   1-Pyrroline-5-carboxylate + 2 H2O + NAD+ -> L-glutamate + H+ + NADH  (cytosol)
   Genes: 658664.3.peg.2045

2. 4-aminobutyrate transaminase (ABTAr), EC 2.6.1.19
   4-Aminobutanoate + 2-Oxoglutarate <-> L-glutamate + Succinic semialdehyde  (cytosol)
   Genes: 658664.3.peg.1815

3. L-Alanine Transaminase (ALATA_L), EC 2.6.1.2
   2-Oxoglutarate + L-alanine <-> L-glutamate + Pyruvate  (cytosol)

4. Glutamine Synthetase (GLNS), EC 6.3.1.2
   ATP + L-glutamate + Ammonium -> ADP + L-glutamine + H+ + phosphate  (cytosol)
   Genes: 658664.3.3767_18.peg

5. L-Glutamate:NADP+ oxidoreductase (transaminating) (GLUOX), EC 1.4.1.13
   2 L-glutamate + NADP+ <-> 2-Oxoglutarate + L-glutamine + H+ + NADPH  (cytosol)
   Genes: 658664.3.peg.4372 and 658664.3.peg.4373

6. D-alanine transaminase (ALATA_D), EC 2.6.1.21
   2-Oxoglutarate + D-alanine <-> D-Glutamate + Pyruvate  (cytosol)
   Genes: 658664.3.peg.750

7. glutamate racemase (GLUR), EC 5.1.1.3
   D-Glutamate <-> L-glutamate  (cytosol)
   Genes: 658664.3.3866.peg

8. glutamate dehydrogenase (NAD) (GLUDxi), EC 1.4.1.4
   L-glutamate + H2O + NAD+ -> 2-Oxoglutarate + H+ + NADH + Ammonium  (cytosol)
   Genes: 658664.3.1410.peg or 658664.3.410_7.peg

9. glutamate dehydrogenase (NADP) (GLUDy), EC 1.4.1.4
   L-glutamate + H2O + NADP+ <-> 2-Oxoglutarate + H+ + NADPH + Ammonium  (cytosol)
   Genes: 658664.3.1410.peg

10. glutamate synthase (NADH2) (GLUSx), EC 1.4.1.13
   2-Oxoglutarate + L-glutamine + H+ + NADH -> 2 L-glutamate + NAD+  (cytosol)
   Genes: 658664.3.4372_1.peg or 658664.3.4373_2.peg

11. glutamate synthase (NADPH) (GLUSy), EC 1.4.1.13
   2-Oxoglutarate + L-glutamine + H+ + NADPH -> 2 L-glutamate + NADP+  (cytosol)
   Genes: 658664.3.peg.4372 or 658664.3.peg.4373

12. 1-pyrroline-5-carboxylate dehydrogenase (PUTA3), EC 1.5.1.12
   L-Glutamate 5-semialdehyde + H2O + NAD+ -> L-glutamate + 2 H+ + NADH  (cytosol)
   Genes: 658664.3.peg.2045

Genes: 658664.3.peg.1815, 658664.3.peg.750, 658664.3.3767_18.peg, 658664.3.1410.peg, 658664.3.410_7.peg, 658664.3.peg.4372, 658664.3.peg.4373, 658664.3.3866.peg, 658664.3.4372_1.peg, 658664.3.4373_2.peg, 658664.3.peg.2045